Target: Slc9a1
Organism: Mus musculus (translated from human by orthology)
Evidence: text mining, prediction, high-throughput screens or automatic expansion of pathway diagrams; not curated as such by hand
Identifier: Q61165
Protein name: Sodium/hydrogen exchanger 1

Text-mined or predicted regulation:
- Phosphorylation at Ser697 by Mapk14 [PhosphoNetworks]
- Phosphorylation at Ser707 by Tfrc [REACH, Sparser; PMID 10400637, 16717153, 23431433, 27790155]; Sgk1 [REACH, RLIMS-P, Sparser; PMID 25270604, 27517916]; Canx [Sparser; PMID 10400637, 16717153]; Rps6 [REACH; PMID 26130615]
- Phosphorylation at Thr722 by Mapk11 [NCI-PID; PMID 11604491, 9776729]
- Phosphorylation at Ser727 by Mapk11 [NCI-PID; PMID 11604491, 9776729]; Cdk2 [KEA; PMID 17570479]; Gsk3b [KEA; PMID 17570479]
- Phosphorylation at Ser730 by Mapk11 [NCI-PID; PMID 11604491, 9776729]; Cdk1 [KEA; PMID 17570479]; Gsk3b [KEA; PMID 17570479]; Mapk9 [KEA; PMID 17570479]
- Phosphorylation at Ser733 by Mapk11 [NCI-PID; PMID 11604491, 9776729]